Pathway: Base excision repair - Rhizobium ruizarguesonis
KEGG pathway rrg03410
Organism: Rhizobium ruizarguesonis (Prokaryotes > Bacteria > Alphaproteobacteria > Rhizobium)
Projected from a reference pathway through KEGG orthologs, so not all of it need apply to this organism.
Class: Genetic Information Processing > Replication and repair

Base excision repair (BER) is the predominant DNA damage repair pathway for the processing of small base lesions, derived from oxidation and alkylation damages. BER is normally defined as DNA repair initiated by lesion-specific DNA glycosylases and completed by either of the two sub-pathways: short-patch BER where only one nucleotide is replaced and long-patch BER where 2-13 nucleotides are replaced. Each sub-pathway of BER relies on the formation of protein complexes that assemble at the site of the DNA lesion and facilitate repair in a coordinated fashion. This process of complex formation appears to provide an increase in specificity and efficiency to the BER pathway, thereby facilitating the maintenance of genome integrity by preventing the accumulation of highly toxic repair intermediates.

Genes:
  nth (J3P73_21770): endonuclease III [K10773; EC 3.2.2.-, 4.2.99.18]
  ung (J3P73_18925): uracil-DNA glycosylase [K03648; EC 3.2.2.27]
  mutY (J3P73_06070): A/G-specific adenine glycosylase [K03575; EC 3.2.2.31]
  J3P73_19510: DNA-3-methyladenine glycosylase [K03652; EC 3.2.2.21]
  mutM (J3P73_02155): bifunctional DNA-formamidopyrimidine glycosylase/DNA-(apurinic or apyrimidinic site) lyase [K10563; EC 3.2.2.23, 4.2.99.18]
  J3P73_22335: DNA-3-methyladenine glycosylase 2 family protein [K01247; EC 3.2.2.21]
  J3P73_05000: DNA-3-methyladenine glycosylase I [K01246; EC 3.2.2.20]
  mug (J3P73_30485): G/U mismatch-specific DNA glycosylase [K03649; EC 3.2.2.28]
  J3P73_08180: uracil-DNA glycosylase [K21929; EC 3.2.2.27]
  J3P73_17630: UdgX family uracil-DNA binding protein [K21929; EC 3.2.2.27]
  J3P73_29765: UdgX family uracil-DNA binding protein [K21929; EC 3.2.2.27]
  xth (J3P73_10240): exodeoxyribonuclease III [K01142; EC 3.1.11.2]
  xth (J3P73_10855): exodeoxyribonuclease III [K01142; EC 3.1.11.2]
  J3P73_23560: exodeoxyribonuclease III [K01142; EC 3.1.11.2]
  polA (J3P73_01050): DNA polymerase I [K02335; EC 2.7.7.7]
  recJ (J3P73_11170): single-stranded-DNA-specific exonuclease RecJ [K07462; EC 3.1.-.-]
  ligA (J3P73_16825): NAD-dependent DNA ligase LigA [K01972; EC 6.5.1.2]
